Biosynthesis of various antibiotics - Actinosynnema pretiosum
KEGG pathway apre00998
Organism: Actinosynnema pretiosum (Prokaryotes > Bacteria > Actinomycetota > Actinosynnema)
Derived from the reference map by orthology, which does not show that the pathway is active here.
Class: Metabolism > Biosynthesis of other secondary metabolites

[Reactions]
- Anthraniloyl-CoA => 2-Methylquinolin-4-ol. Anthraniloyl-CoA + 2 Malonyl-CoA <=> 2-Methylquinolin-4-ol + 3 CO2 + 3 CoA (R12049, EC 2.3.1.-). Catalysed by acyl carrier protein: CNX65_14265, CNX65_12650, CNX65_06555, CNX65_23210.
- Phosphoenolpyruvate <=> 3-Phosphonopyruvate (R00661, EC 5.4.2.9). Catalysed by phosphoenolpyruvate phosphomutase: CNX65_16920.
- L-Aspartate => (2S)-2-Nitrobutanedioate. L-Aspartate + 3 NADPH + 3 H+ + 3 Oxygen <=> (2S)-2-Nitrobutanedioate + 3 NADP+ + 4 H2O (R12907, EC 1.14.13.248). Catalysed by L-aspartate N-monooxygenase (nitrosuccinate-forming): CNX65_23230.
- (2S)-2-Nitrobutanedioate => Nitrite. (2S)-2-Nitrobutanedioate <=> Fumarate + Nitrite (R12947, EC 4.3.99.5). Catalysed by nitrosuccinate lyase: pcaB (CNX65_23225).
